Burkholderia sp. CCGE1001
=========================

Carbohydrate-active enzymes of this genome, by CAZy family (locus or protein name [GenBank protein]).
Taxonomy ID: 640510
Lineage: cellular organisms; Bacteria; Pseudomonadati; Pseudomonadota; Betaproteobacteria; Burkholderiales; Burkholderiaceae; Burkholderia; unclassified Burkholderia
Glycoside Hydrolases (GH) in 43 proteins; GlycosylTransferases (GT) in 88 proteins; Carbohydrate Esterases (CE) in 6 proteins; Carbohydrate-Binding Modules (CBM) in 11 proteins

GH2 (1): BC1001_1921 [ADX55352.1]
GH3 (1): BC1001_2531 [ADX55947.1]
GH8 (1): BC1001_5323 [ADX58704.1]
GH12 (1): BC1001_PA6467 (XgeA) [AMD29415.1]
GH13 (4): BC1001_3606 [ADX57019.1]; BC1001_4917 [ADX58299.1]; BC1001_3607 [ADX57020.1]; BC1001_4922 [ADX58304.1]
GH15 (2): BC1001_0950 [ADX54402.1]; BC1001_4009 [ADX57419.1]
GH23 (4): BC1001_3328 [ADX56742.1]; BC1001_2726 [ADX56142.1]; BC1001_3340 [ADX56754.1]; BC1001_4862 [ADX58245.1]
GH23+CBM50+CBM50 (1): BC1001_2508 [ADX55924.1]
GH24 (1): BC1001_5883 [ADX59247.1]
GH28 (1): BC1001_5592 [ADX58966.1]
GH31 (1): BC1001_2212 [ADX55629.1]
GH33 (1): BC1001_1190 [ADX54633.1]
GH37 (2): BC1001_3681 [ADX57093.1]; BC1001_3709 [ADX57121.1]
GH42 (1): BC1001_4096 [ADX57499.1]
GH71 (1): BC1001_6008 [ADX59369.1]
GH73 (1): BC1001_3387 [ADX56801.1]
GH77 (1): BC1001_4918 [ADX58300.1]
GH102 (1): BC1001_3130 [ADX56544.1]
GH103 (1): BC1001_2622 [ADX56038.1]
GH104 (1): BC1001_5906 [ADX59270.1]
GH108 (1): BC1001_4571 [ADX57960.1]
GH176 (1): BC1001_3770 [ADX57182.1]
GHnc (7): BC1001_1956 [ADX55385.1]; BC1001_3560 [ADX56973.1]; BC1001_4709 [ADX58096.1]; BC1001_6068 [ADX59429.1]; BC1001_5442 [ADX58823.1]; BC1001_PA6192 [AMD29140.1]; BC1001_PA6095 (Virb1) [AMD29043.1]
GHnc+GH13 (1): BC1001_4923 [ADX58305.1]
GT2 (24): BC1001_2687 [ADX56103.1]; BC1001_1837 [ADX55269.1]; BC1001_3924 [ADX57335.1]; BC1001_4718 [ADX58105.1]; BC1001_5364 [ADX58745.1]; BC1001_5443 [ADX58824.1]; BC1001_0972 [ADX54423.1]; BC1001_2134 [ADX55551.1]; BC1001_5358 [ADX58739.1]; BC1001_5325 [ADX58706.1]; BC1001_0670 [ADX54124.1]; BC1001_0690 [ADX54144.1]; BC1001_0966 [ADX54417.1]; BC1001_0968 [ADX54419.1]; BC1001_0969 [ADX54420.1]; BC1001_1530 [ADX54966.1]; BC1001_1654 [ADX55089.1]; BC1001_1909 [ADX55340.1]; BC1001_1924 [ADX55355.1]; BC1001_3361 [ADX56775.1]; BC1001_4752 [ADX58138.1]; BC1001_3781 [ADX57192.1]; BC1001_PA6293 (Nodc1) [AMD29241.1]; BC1001_PA6514 (Nodc2) [AMD29462.1]
GT2+GT2 (1): BC1001_0680 [ADX54134.1]
GT4 (31): BC1001_5362 [ADX58743.1]; BC1001_0526 [ADX53988.1]; BC1001_1062 [ADX54507.1]; BC1001_5441 [ADX58822.1]; BC1001_0513 [ADX53975.1]; BC1001_2516 [ADX55932.1]; BC1001_1914 [ADX55345.1]; BC1001_6012 [ADX59373.1]; BC1001_0970 [ADX54421.1]; BC1001_1666 [ADX55101.1]; BC1001_1929 [ADX55360.1]; BC1001_0525 [ADX53987.1]; BC1001_0530 [ADX53992.1]; BC1001_3421 [ADX56835.1]; BC1001_1651 [ADX55086.1]; BC1001_0689 [ADX54143.1]; BC1001_1913 [ADX55344.1]; BC1001_0535 [ADX53997.1]; BC1001_0663 [ADX54117.1]; BC1001_0664 [ADX54118.1]; BC1001_0679 [ADX54133.1]; BC1001_0681 [ADX54135.1]; BC1001_1587 [ADX55022.1]; BC1001_1650 [ADX55085.1]; BC1001_1911 [ADX55342.1]; BC1001_1930 [ADX55361.1]; BC1001_5394 [ADX58775.1]; BC1001_5445 [ADX58826.1]; BC1001_6010 [ADX59371.1]; BC1001_0678 [ADX54132.1]; BC1001_5356 [ADX58737.1]
GT4+GT4 (1): BC1001_1644 [ADX55079.1]
GT5 (2): BC1001_1269 [ADX54712.1]; BC1001_3666 [ADX57079.1]
GT9 (6): BC1001_0809 [ADX54263.1]; BC1001_0693 [ADX54147.1]; BC1001_5357 [ADX58738.1]; BC1001_0547 [ADX54009.1]; BC1001_2930 [ADX56344.1]; BC1001_5360 [ADX58741.1]
GT19 (1): BC1001_2151 [ADX55568.1]
GT20 (3): BC1001_0887 [ADX54339.1]; BC1001_1668 [ADX55103.1]; BC1001_2518 [ADX55934.1]
GT21 (2): BC1001_1566 [ADX55002.1]; BC1001_1561 [ADX54997.1]
GT28 (1): BC1001_3109 [ADX56523.1]
GT30 (1): BC1001_0695 [ADX54149.1]
GT35 (1): BC1001_5232 [ADX58613.1]
GT41 (3): BC1001_3016 [ADX56430.1]; BC1001_2377 [ADX55793.1]; BC1001_3434 [ADX56848.1]
GT51 (4): BC1001_3241 [ADX56655.1]; BC1001_3057 [ADX56471.1]; BC1001_1487 [ADX54923.1]; BC1001_1625 [ADX55060.1]
GT83 (1): BC1001_1834 [ADX55266.1]
GT104 (1): BC1001_2527 [ADX55943.1]
GTnc (5): BC1001_4103 [ADX57506.1]; BC1001_0677 [ADX54131.1]; BC1001_0533 [ADX53995.1]; BC1001_0665 (fragment) [ADX54119.1]; BC1001_1653 [ADX55088.1]
CE4 (4): BC1001_5219 [ADX58600.1]; BC1001_1454 [ADX54890.1]; BC1001_PA6513 (Nodb2) [AMD29461.1]; BC1001_PA6295 (Nodb1) [AMD29243.1]
CE9 (1): BC1001_0283 [ADX53748.1]
CE11 (1): BC1001_3102 [ADX56516.1]
CBM48+GH13 (4): BC1001_4920 [ADX58302.1]; BC1001_4921 [ADX58303.1]; BC1001_3641 [ADX57054.1]; BC1001_4919 [ADX58301.1]
CBM50 (6): BC1001_1859 [ADX55291.1]; BC1001_0018 [ADX53485.1]; BC1001_1799 [ADX55232.1]; BC1001_2481 [ADX55897.1]; BC1001_5229 [ADX58610.1]; BC1001_5779 [ADX59146.1]